A KEGG organism pathway
Organism: Arthrobacter koreensis (Prokaryotes > Bacteria > Actinomycetota > Arthrobacter)
Derived from the reference map by orthology, which does not show that the pathway is active here.
Only part of this genome's gene assignments is listed here.

Reactions:
* trans-Hexadec-2-enoyl-CoA <=> (S)-3-Hydroxyhexadecanoyl-CoA. (S)-3-Hydroxyhexadecanoyl-CoA <=> trans-Hexadec-2-enoyl-CoA + H2O (R04738, EC 4.2.1.17). Catalysed by enoyl-CoA hydratase: N9A08_13455.
* trans-Tetradec-2-enoyl-CoA <=> (S)-3-Hydroxytetradecanoyl-CoA. (S)-3-Hydroxytetradecanoyl-CoA <=> trans-Tetradec-2-enoyl-CoA + H2O (R04740, EC 4.2.1.17). Catalysed by enoyl-CoA hydratase: N9A08_13455.
* 2-trans-Dodecenoyl-CoA <=> (S)-3-Hydroxydodecanoyl-CoA. (S)-3-Hydroxydodecanoyl-CoA <=> 2-trans-Dodecenoyl-CoA + H2O (R04170, EC 4.2.1.17). Catalysed by enoyl-CoA hydratase: N9A08_13455.
* trans-Dec-2-enoyl-CoA <=> (S)-Hydroxydecanoyl-CoA. (S)-Hydroxydecanoyl-CoA <=> trans-Dec-2-enoyl-CoA + H2O (R04744, EC 4.2.1.17). Catalysed by enoyl-CoA hydratase: N9A08_13455.
* trans-Oct-2-enoyl-CoA <=> (S)-3-Hydroxyoctanoyl-CoA. (S)-3-Hydroxyoctanoyl-CoA <=> trans-Oct-2-enoyl-CoA + H2O (R04746, EC 4.2.1.17). Catalysed by enoyl-CoA hydratase: N9A08_13455.
* trans-Hex-2-enoyl-CoA <=> (S)-Hydroxyhexanoyl-CoA. (S)-Hydroxyhexanoyl-CoA <=> trans-Hex-2-enoyl-CoA + H2O (R04749, EC 4.2.1.17). Catalysed by enoyl-CoA hydratase: N9A08_13455.
* 3-Oxohexanoyl-CoA <=> Butanoyl-CoA + Acetyl-CoA. Acetyl-CoA + Butanoyl-CoA <=> CoA + 3-Oxohexanoyl-CoA (R01177, EC 2.3.1.9). Catalysed by acetyl-CoA C-acetyltransferase: N9A08_12435.
* Crotonoyl-CoA <=> (S)-3-Hydroxybutanoyl-CoA. (S)-3-Hydroxybutanoyl-CoA <=> Crotonoyl-CoA + H2O (R03026, EC 4.2.1.17). Catalysed by enoyl-CoA hydratase: N9A08_13455.
* Acetoacetyl-CoA <=> Acetyl-CoA. 2 Acetyl-CoA <=> CoA + Acetoacetyl-CoA (R00238, EC 2.3.1.9). Catalysed by acetyl-CoA C-acetyltransferase: N9A08_12435.
* Hexadecanoic acid <=> Palmitoyl-CoA. ATP + Hexadecanoic acid + CoA <=> AMP + Palmitoyl-CoA + Diphosphate (R01280, EC 6.2.1.3). Catalysed by long-chain-fatty-acid---CoA ligase: N9A08_14395.
* Primary alcohol <=> Aldehyde. Primary alcohol + NAD+ <=> Aldehyde + NADH + H+ (R00623, EC 1.1.1.1). Catalysed by alcohol dehydrogenase, propanol-preferring: N9A08_14300.
* Oxidized rubredoxin => Reduced rubredoxin. 2 Reduced rubredoxin + NAD+ + H+ <=> 2 Oxidized rubredoxin + NADH (R02000, EC 1.18.1.3). Catalysed by 3-phenylpropionate/trans-cinnamate dioxygenase ferredoxin reductase component: N9A08_14260, N9A08_14920.

The pathway described above: Fatty acid degradation - Arthrobacter koreensis
KEGG pathway ako00071
Class: Metabolism > Lipid metabolism

Modules complete in this genome:
* beta-Oxidation, acyl-CoA synthesis (M00086)
